One subsystem of EMBL GEMs Pseudomonas aestusnigri VGXO14, a genome-scale metabolic model of Pseudomonas aestusnigri VGXO14: 4 reactions and 3 genes.
The model file names no subsystems; reactions are grouped by the subsystem or pathway that their identifiers have in BiGG, VMH, KEGG or MetaCyc, so a group may be only a fragment of its pathway.

1. Adenosine 5'-phosphosulfate reductase;, EC 1.8.4.10
   Adenosine 5'-phosphosulfate + Reduced thioredoxin -> AMP + 2 H+ + Sulfite + Oxidized thioredoxin  (cytosol)
   Genes: WP_088274090.1

2. FMNH2 dependent monooxygenase
   Reduced FMN + O2 + Taurine -> Aminoacetaldehyde + FMN + H+ + H2O + Sulfite  (cytosol)
   Genes: WP_088276448.1

3. Aminoacetaldehyde oxidation
   Aminoacetaldehyde + H2O + Nicotinamide adenine dinucleotide -> Glycine + 2 H+ + Nicotinamide adenine dinucleotide - reduced  (cytosol)
   Genes: WP_088275619.1

4. Metanesulfonate reductase  NADPH2, EC 1.8.2.2
   3 H2O + 3 Nicotinamide adenine dinucleotide phosphate + Methanethiol <-> 4 H+ + Methanesulfonate + 3 Nicotinamide adenine dinucleotide phosphate - reduced  (cytosol)

Subsystem: Sulfur metabolism